Lipoate biosynthesis in Periweissella cryptocerci 26KH-42

Genome GCF_004358325.1 (Bacilli); 1 of 3 orthologous groups present.

- LplA, Lipoate-protein ligase A (COG0095; EC 6.3.1.20): EQG49_RS08180 (WP_133363524.1, 260 aa), EQG49_RS10115 (WP_133363867.1, 336 aa)
Not found in this genome: LipA (COG0320), LipB (COG0321)
